Trehalose biosynthesis in Methyloprofundus sedimenti

Class: Glycan biosynthesis. Proteins placed by automatic annotation (unreviewed entries).

Other members. Genes: AU255_03265 (A0A1V8MAW1)
